Protein lipoylation via endogenous pathway in Trypanosoma theileri

Class: Protein modification. Proteins placed by automatic annotation (unreviewed entries).

Sub-pathway: protein N(6)-(lipoyl)lysine from octanoyl-[acyl-carrier-protein]
Step 2 of 2: lipoyl synthase (EC 2.8.1.8). Genes: TM35_000032490 (A0A1X0P6C6)
  [[Fe-S] cluster scaffold protein carrying a second [4Fe-4S](2+) cluster] + N(6)-octanoyl-L-lysyl-[protein] + 2 oxidized [2Fe-2S]-[ferredoxin] + 2 S-adenosyl-L-methionine + 4 H(+) = [[Fe-S] cluster scaffold protein] + N(6)-[(R)-dihydrolipoyl]-L-lysyl-[protein] + 4 Fe(3+) + 2 hydrogen sulfide + 2 5'-deoxyadenosine + 2 L-methionine + 2 reduced [2Fe-2S]-[ferredoxin] [RHEA:16585]

Not placed at a step:
Other members. Genes: TM35_000065030 (A0A1X0P3T6)
